Mismatch repair - Harpegnathos saltator (Jerdon's jumping ant)
KEGG pathway hst03430
Organism: Harpegnathos saltator (Jerdon's jumping ant) (Eukaryotes > Animals > Insects > Hymenoptera)
Projected from a reference pathway through KEGG orthologs, so not all of it need apply to this organism.
Class: Genetic Information Processing > Replication and repair

DNA mismatch repair (MMR) is a highly conserved biological pathway that plays a key role in maintaining genomic stability. MMR corrects DNA mismatches generated during DNA replication, thereby preventing mutations from becoming permanent in dividing cells. MMR also suppresses homologous recombination and was recently shown to play a role in DNA damage signaling. Defects in MMR are associated with genome-wide instability, predisposition to certain types of cancer including HNPCC, resistance to certain chemotherapeutic agents, and abnormalities in meiosis and sterility in mammalian systems. The Escherichia coli MMR pathway has been extensively studied and is well characterized. In E. coli, the mismatch-activated MutS-MutL-ATP complex licenses MutH to incise the nearest unmethylated GATC sequence. UvrD and an exonuclease generate a gap. This gap is filled by pol III and DNA ligase. The GATC sites are then methylated by Dam. Several human MMR proteins have been identified based on their homology to E. coli MMR proteins. These include human homologs of MutS and MutL. Although E. coli MutS and MutL proteins are homodimers, human MutS and MutL homologs are heterodimers. The role of hemimethylated dGATC sites as a signal for strand discrimination is not conserved from E. coli to human. Human MMR is presumed to be nick-directed in vivo, and is thought to discriminate daughter and template strands using a strand-specific nick.

Genes
* mtSSB (105190854): single-stranded DNA-binding protein, mitochondrial [K03111]
* Pms2 (105191007): mismatch repair endonuclease PMS2 [K10858]
* Mlh1 (105191658): DNA mismatch repair protein Mlh1 isoform X1 [K08734]
* Msh6 (105183383): probable DNA mismatch repair protein Msh6 [K08737]
* spel1 (105191066): DNA mismatch repair protein Msh2 [K08735]
* Gnf1 (105188755): replication factor C subunit 1 [K10754]
* RfC4 (105181184): replication factor C subunit 2 [K10755]
* 105183582: replication factor C subunit 4 [K10755]
* RfC38 (105184892): replication factor C subunit 3 [K10756]
* RfC3 (105191623): replication factor C subunit 5 isoform X1 [K10756]
* PCNA (105183937): proliferating cell nuclear antigen [K04802]
* tos (105187609): exonuclease 1 [K10746; EC 3.1.-.-]
* RpA-70 (105191113): replication protein A 70 kDa DNA-binding subunit [K07466]
* 105180666: replication protein A 32 kDa subunit-A [K10739]
* 105183448: uncharacterized protein LOC105183448 [K10740]
* PolD1 (105184932): DNA polymerase delta catalytic subunit [K02327; EC 2.7.7.7]
* 105191193: DNA polymerase delta small subunit [K02328]
* 105191983: DNA polymerase delta small subunit [K02328]
* 105188819: DNA polymerase delta subunit 3 [K03504]
* DNAlig1 (105191828): DNA ligase 1 [K10747; EC 6.5.1.1, 6.5.1.6, 6.5.1.7]
